LOC_Os04g57610 targets
Oryza sativa Japonica Group, PlantRegMap

Genes with the motif in their promoter (244):
LOC_Os04g34800 LOC_Os07g11200 LOC_Os03g56180 LOC_Os12g34062 LOC_Os11g23050 LOC_Os08g24200 LOC_Os05g19680 LOC_Os04g06800 LOC_Os11g44430 LOC_Os08g10580 LOC_Os12g30080 LOC_Os07g28290 LOC_Os02g13700 LOC_Os05g09410 LOC_Os11g20600 LOC_Os12g43930 LOC_Os07g38530 LOC_Os02g05520 LOC_Os02g27610 LOC_Os03g30510 LOC_Os08g05340 LOC_Os05g43630 LOC_Os07g28640 LOC_Os11g47438 LOC_Os01g35230
LOC_Os02g25250 LOC_Os03g22890 LOC_Os02g15594 LOC_Os06g14580 LOC_Os04g58610 LOC_Os04g26960 LOC_Os06g32700 LOC_Os12g08510 LOC_Os05g35930 LOC_Os07g36170 LOC_Os07g01670 LOC_Os05g50560 LOC_Os06g29390 LOC_Os12g42430 LOC_Os12g27200 LOC_Os07g07709 LOC_Os02g06350 LOC_Os06g29360 LOC_Os11g25050 LOC_Os02g49220 LOC_Os05g11180 LOC_Os08g05520 LOC_Os03g50430 LOC_Os07g24920 LOC_Os04g53680
LOC_Os05g10930 LOC_Os06g22520 LOC_Os08g04150 LOC_Os07g17184 LOC_Os11g20410 LOC_Os02g06450 LOC_Os10g01030 LOC_Os12g39440 LOC_Os12g44300 LOC_Os07g12810 LOC_Os02g07250 LOC_Os01g54670 LOC_Os07g48840 LOC_Os01g37180 LOC_Os12g17170 LOC_Os09g06170 LOC_Os11g40770 LOC_Os07g02640 LOC_Os04g41680 LOC_Os09g14770 LOC_Os05g34100 LOC_Os04g19750 LOC_Os10g24140 LOC_Os04g07510 LOC_Os04g56810
LOC_Os06g04710 LOC_Os12g04520 LOC_Os01g20840 LOC_Os04g51130 LOC_Os06g20860 LOC_Os11g23130 LOC_Os10g25180 LOC_Os10g36690 LOC_Os01g17396 LOC_Os09g11270 LOC_Os10g16580 LOC_Os05g26670 LOC_Os07g27670 LOC_Os12g15470 LOC_Os04g07520 LOC_Os11g04740 LOC_Os06g40030 LOC_Os07g10490 LOC_Os04g34810 LOC_Os05g34200 LOC_Os03g51790 LOC_Os12g23490 LOC_Os09g39640 LOC_Os07g27140 LOC_Os12g18820
LOC_Os05g34400 LOC_Os09g18420 LOC_Os04g06330 LOC_Os03g37640 LOC_Os07g38720 LOC_Os10g19240 LOC_Os07g27660 LOC_Os12g32320 LOC_Os03g28940 LOC_Os04g53180 LOC_Os02g42620 LOC_Os12g30190 LOC_Os09g29284 LOC_Os11g37370 LOC_Os01g60700 LOC_Os09g25740 LOC_Os11g36130 LOC_Os02g34090 LOC_Os03g24790 LOC_Os01g45080 LOC_Os04g01439 LOC_Os03g48070 LOC_Os04g26510 LOC_Os02g48550 LOC_Os04g09870
LOC_Os02g24900 LOC_Os08g19980 LOC_Os12g24540 LOC_Os10g24180 LOC_Os02g13690 LOC_Os10g36950 ChrSy.fgenesh.gene.74 LOC_Os12g23760 LOC_Os02g19370 LOC_Os08g27610 LOC_Os12g18210 LOC_Os04g06440 LOC_Os10g27310 LOC_Os06g28040 LOC_Os02g22690 LOC_Os02g03910 LOC_Os06g05080 LOC_Os04g32090 LOC_Os03g63110 LOC_Os01g23460 LOC_Os01g11520 LOC_Os03g31700 LOC_Os09g07910 LOC_Os12g27340 LOC_Os07g05000
LOC_Os10g05910 LOC_Os01g58960 LOC_Os11g45924 LOC_Os06g04130 LOC_Os04g40790 LOC_Os01g22930 LOC_Os07g24890 LOC_Os12g12970 LOC_Os01g48380 LOC_Os08g32230 LOC_Os03g15850 LOC_Os03g16450 LOC_Os09g17570 LOC_Os05g22880 LOC_Os06g04690 LOC_Os04g17190 LOC_Os04g17380 LOC_Os11g34220 LOC_Os05g10600 LOC_Os01g31090 LOC_Os06g16620 LOC_Os01g36660 LOC_Os01g56820 LOC_Os11g18680 LOC_Os10g42870
LOC_Os04g55150 LOC_Os04g06388 LOC_Os07g34490 LOC_Os04g49010 LOC_Os12g25000 LOC_Os07g11150 LOC_Os04g23760 LOC_Os03g12460 LOC_Os08g19010 LOC_Os06g37560 LOC_Os09g01940 LOC_Os03g49190 LOC_Os07g32690 LOC_Os05g31780 LOC_Os04g34160 LOC_Os01g15720 LOC_Os05g48370 LOC_Os05g20970 LOC_Os05g32260 LOC_Os06g26180 LOC_Os02g13440 LOC_Os10g25810 LOC_Os09g16290 LOC_Os05g18170 LOC_Os04g43450
LOC_Os10g17670 LOC_Os08g35540 LOC_Os10g07090 LOC_Os07g25120 LOC_Os07g11120 LOC_Os11g10010 LOC_Os04g47510 LOC_Os05g51940 LOC_Os05g07920 LOC_Os04g21750 LOC_Os07g15750 LOC_Os07g02650 LOC_Os02g22160 LOC_Os01g50070 LOC_Os03g20420 LOC_Os01g08760 LOC_Os04g47720 LOC_Os06g41320 LOC_Os10g41430 LOC_Os12g17140 LOC_Os12g09120 LOC_Os05g08320 LOC_Os04g35460 LOC_Os01g59850 LOC_Os08g10810
LOC_Os12g30290 LOC_Os02g19530 LOC_Os02g33120 LOC_Os11g28720 LOC_Os02g07920 LOC_Os10g30070 LOC_Os01g64470 LOC_Os05g50540 LOC_Os02g05760 LOC_Os06g35260 LOC_Os02g37920 LOC_Os03g30950 LOC_Os11g12740 LOC_Os06g25970 LOC_Os12g19480 LOC_Os04g16410 LOC_Os06g42260 LOC_Os04g47500 LOC_Os11g40030
